Carbohydrate metabolism > starch metabolism > degradation > hydrolysis and phosphorolysis
Lactuca sativa, MapMan bin assignment (PLAZA 5.0)

Identifier: 3.2.3.3
Parent bin: Carbohydrate metabolism > starch metabolism > degradation
Child terms with annotated genes: Carbohydrate metabolism > starch metabolism > degradation > hydrolysis and phosphorolysis > amylase activities (13); Carbohydrate metabolism > starch metabolism > degradation > hydrolysis and phosphorolysis > starch-debranching activities (1); Carbohydrate metabolism > starch metabolism > degradation > hydrolysis and phosphorolysis > plastidial glucanotransferase (DPE1) (1); Carbohydrate metabolism > starch metabolism > degradation > hydrolysis and phosphorolysis > plastidial alpha-glucan phosphorylase (2)

Carbohydrate metabolism > starch metabolism > degradation > hydrolysis and phosphorolysis > amylase activities (13):
Lsat_1_v5_gn_2_87580, Lsat_1_v5_gn_3_15861, Lsat_1_v5_gn_3_51421, Lsat_1_v5_gn_4_51500, Lsat_1_v5_gn_5_1760, Lsat_1_v5_gn_5_50601, Lsat_1_v5_gn_5_50720, Lsat_1_v5_gn_6_112060, Lsat_1_v5_gn_6_67781, Lsat_1_v5_gn_7_4601, Lsat_1_v5_gn_8_129860, Lsat_1_v5_gn_8_29040, Lsat_1_v5_gn_8_54140

Carbohydrate metabolism > starch metabolism > degradation > hydrolysis and phosphorolysis > starch-debranching activities (1):
- Lsat_1_v5_gn_2_103740

Carbohydrate metabolism > starch metabolism > degradation > hydrolysis and phosphorolysis > plastidial glucanotransferase (DPE1) (1):
Lsat_1_v5_gn_2_67361

Carbohydrate metabolism > starch metabolism > degradation > hydrolysis and phosphorolysis > plastidial alpha-glucan phosphorylase (2):
Lsat_1_v5_gn_3_97940, Lsat_1_v5_gn_8_47400
